Organism: Medicago truncatula
Source: MapMan bin assignment (PLAZA 5.0)

Amylase activities (11):
Medtr2g089030, Medtr1g026170, Medtr2g020240, Medtr4g099110, Medtr4g045667, Medtr8g468990, Medtr5g013640, Medtr5g013620, Medtr1g019480, Medtr1g019440, Medtr7g013300

Activities (2):
Medtr1g090693 Medtr3g099500

Plastidial glucanotransferase (1):
Medtr3g094840

Plastidial alpha-glucan phosphorylase (2):
Medtr0288s0040, Medtr4g082950

MapMan bin: Carbohydrate metabolism > starch metabolism > degradation > hydrolysis and phosphorolysis
Identifier: 3.2.3.3
Parent bin: Carbohydrate metabolism > starch metabolism > degradation
Child terms with annotated genes: Carbohydrate metabolism > starch metabolism > degradation > hydrolysis and phosphorolysis > amylase activities (11); Carbohydrate metabolism > starch metabolism > degradation > hydrolysis and phosphorolysis > starch-debranching activities (2); Carbohydrate metabolism > starch metabolism > degradation > hydrolysis and phosphorolysis > plastidial glucanotransferase (DPE1) (1); Carbohydrate metabolism > starch metabolism > degradation > hydrolysis and phosphorolysis > plastidial alpha-glucan phosphorylase (2)
